Organism: Oryza punctata

Inferred computationally, by protein orthology, from the curated rice pathway; names of forms and residue numbers follow that pathway's proteins.

Steps in order:

Reaction 1: GA14+O2+alpha-ketoglutarate->GA37+CO2+succinate
GA14 + O2 + 2OG → GA37 + CO2 + SUCCA
Takes place in: cytosol
Where:
  GA14 = gibberellin A14
  2OG = 2-oxoglutarate(2-)
  GA37 = gibberellin A37
  SUCCA = succinate(2-)
Leads to: step 2

Reaction 2: GA37+alpha-ketoglutarate+O2->GA36+succinate+CO2+H2O
GA37 + 2OG + O2 → GA36 + SUCCA + CO2 + H2O
Takes place in: cytosol
Where:
  GA36 = gibberellin A36
Leads to: step 3

Reaction 3: GA36+O2+alpha-ketoglutarate->GA4+succinate+CO2
GA36 + O2 + 2OG → GA4 + SUCCA + CO2
Takes place in: cytosol
Where:
  GA4 = gibberellin A4

These steps make up the pathway: Gibberellin biosynthesis II (early C-3 hydroxylation)
Plant Reactome R-OPU-1119377; GO: gibberellin biosynthetic process (GO:0009686)

Parent pathway: Hormone signaling, transport, and metabolism